Organism: Carica papaya
Source: MapMan bin assignment (PLAZA 5.0)

Genes assigned to this bin (1):
- Cpa.g.sc397.1

MapMan bin: RNA processing > mRNA silencing > transacting siRNA pathway > endoribonuclease (DCL4)
Identifier: 16.9.1.3
Parent bin: RNA processing > mRNA silencing > transacting siRNA pathway
